EMBL GEMs Micromonospora rifamycinica DSM 44983: Valine, leucine and isoleucine degradation
Organism: Micromonospora rifamycinica DSM 44983
5 reactions and 3 genes.
The model file names no subsystems; reactions are grouped by the subsystem or pathway that their identifiers have in BiGG, VMH, KEGG or MetaCyc, so a group may be only a fragment of its pathway.

- H2O + 2-Methylprop-2-enoyl-CoA → (S)-3-Hydroxyisobutyryl-CoA in the cytosol. 3-hydroxyacyl-CoA dehydratase (3-hydroxyisobutyryl-CoA) (mitochondria) (EC 4.2.1.17), no gene assigned.
- H2O + Trans-2-Methylbut-2-enoyl-CoA ⇌ (S)-3-Hydroxy-2-methylbutyryl-CoA in the cytosol. 2 Methylprop 2 enoyl CoA  2 Methylbut 2 enoyl CoA (EC 4.2.1.17), encoded by WP_067303340.1 or WP_067304838.1.
- NAD+ + (S)-3-Hydroxy-2-methylbutyryl-CoA ⇌ H+ + NADH + 2-Methyl-3-acetoacetyl-CoA in the cytosol. 3 hydroxyacyl CoA dehydrogenase  2 Methylacetoacetyl CoA (EC 1.1.1.35), no gene assigned.
- CoA + 2-Methyl-3-acetoacetyl-CoA → Acetyl-CoA + Propanoyl-CoA in the cytosol. 2-Methylacetyl-CoA thiolase (EC 2.3.1.9), encoded by WP_067310323.1.
- (S)-3-Methyl-2-oxopentanoate + CoA + NAD+ → CO2 + NADH + 2-Methylbutanoyl-CoA in the cytosol. 2-oxoisovalerate dehydrogenase (acylating; 3-methyl-2-oxopentanoate) (EC 1.2.1.25), no gene assigned.

Genes: WP_067303340.1, WP_067304838.1, WP_067310323.1